DUMP biosynthesis in Aeromicrobium piscarium

Class: Pyrimidine metabolism. Proteins placed by automatic annotation (unreviewed entries).

Sub-pathway: dUMP from dCTP
Step 1 of 1: dCTP deaminase (dUMP-forming) (EC 3.5.4.30). Genes: dcd (FNM00_00790, A0A554SP85)
  dCTP + 2 H2O = dUMP + NH4(+) + diphosphate [RHEA:19205]

Sub-pathway: dUMP from dCTP (dUTP route)
Step 2 of 2: dUTP diphosphatase (EC 3.6.1.23). Genes: dut (FNM00_06215, A0A554SG23)
  dUTP + H2O = dUMP + diphosphate + H(+) [RHEA:10248]
